A KEGG organism pathway
Organism: Clavibacter californiensis (Prokaryotes > Bacteria > Actinomycetota > Clavibacter)
The steps and any description are KEGG's general ones. This genome's genes are matched to them by orthology.
Only part of this genome's gene assignments is listed here.

Reactions:
  3-Cyano-L-alanine => gamma-Glutamyl-beta-cyanoalanine. 3-Cyano-L-alanine + L-Glutamate <=> gamma-Glutamyl-beta-cyanoalanine + H2O (R03970, EC 2.3.2.2). Catalysed by gamma-glutamyltranspeptidase / glutathione hydrolase: FGD68_12085.
  3-Aminopropiononitrile => gamma-Glutamyl-beta-aminopropiononitrile. 3-Aminopropiononitrile + L-Glutamate <=> gamma-Glutamyl-beta-aminopropiononitrile + H2O (R03971, EC 2.3.2.2). Catalysed by gamma-glutamyltranspeptidase / glutathione hydrolase: FGD68_12085.
  Dhurrin => (S)-4-Hydroxymandelonitrile. Dhurrin + H2O <=> (S)-4-Hydroxymandelonitrile + beta-D-Glucose (R10035, EC 3.2.1.21). Catalysed by beta-glucosidase: FGD68_07285; beta-glucosidase: FGD68_06485, FGD68_13660.
  Glycine <=> L-Serine. 5,10-Methylenetetrahydrofolate + Glycine + H2O <=> Tetrahydrofolate + L-Serine (R00945, EC 2.1.2.1). Catalysed by glycine hydroxymethyltransferase: FGD68_14920.
  Prunasin => Mandelonitrile. Prunasin + H2O <=> Mandelonitrile + D-Glucose (R02558, EC 3.2.1.21). Catalysed by beta-glucosidase: FGD68_07285; beta-glucosidase: FGD68_06485, FGD68_13660.
  Amygdalin => Prunasin. Prunasin + D-Glucose <=> Amygdalin + H2O (R02985, EC 3.2.1.21). Catalysed by beta-glucosidase: FGD68_07285; beta-glucosidase: FGD68_06485, FGD68_13660.
  Lotaustralin => (2R)-2-Hydroxy-2-methylbutanenitrile. Lotaustralin + H2O <=> (2R)-2-Hydroxy-2-methylbutanenitrile + beta-D-Glucose (R10039, EC 3.2.1.21). Catalysed by beta-glucosidase: FGD68_07285; beta-glucosidase: FGD68_06485, FGD68_13660.
  Linamarin => Acetone cyanohydrin. Linamarin + H2O <=> Acetone cyanohydrin + beta-D-Glucose (R10040, EC 3.2.1.21). Catalysed by beta-glucosidase: FGD68_07285; beta-glucosidase: FGD68_06485, FGD68_13660.

This pathway is Cyanoamino acid metabolism - Clavibacter californiensis.
KEGG pathway ccaf00460
Class: Metabolism > Metabolism of other amino acids
